One subsystem of Vibrio_splendidus_S43_bc38_testmultiplegenomes (TheMEMOLab/SalmonMicrobialGenomeAtlas_SMGA), a genome-scale metabolic model of Vibrio splendidus: 30 reactions and 16 genes.

1. 3-deoxy-D-manno-octulosonic-acid 8-phosphate synthease, reversible
   D-Arabinose 5-phosphate + H2O + Phosphoenolpyruvate <-> 3-Deoxy-D-manno-octulosonate 8-phosphate + phosphate  (cytosol)
   Genes: Vibrio_splendidus_S43_bc38__testmultiplegenomes.RAST.CDS.2518

2. 3-deoxy-manno-octulosonate-8-phosphatase, EC 3.1.3.45
   H2O + 3-Deoxy-D-manno-octulosonate 8-phosphate -> 3-Deoxy-D-manno-2-octulosonate + phosphate  (cytosol)
   Genes: Vibrio_splendidus_S43_bc38__testmultiplegenomes.RAST.CDS.344

3. 3-deoxy-manno-octulosonate cytidylyltransferase, EC 2.7.7.38
   CTP + 3-Deoxy-D-manno-2-octulosonate -> CMP-3-deoxy-D-manno-octulosonate + Diphosphate  (cytosol)
   Genes: Vibrio_splendidus_S43_bc38__testmultiplegenomes.RAST.CDS.2186

4. 3-deoxy-D-manno-octulosonic acid transferase
   CMP-3-deoxy-D-manno-octulosonate + KDO-lipid IV(A) <-> CMP + H+ + KDO(2)-lipid IV(A)  (cytosol)
   Genes: Vibrio_splendidus_S43_bc38__testmultiplegenomes.RAST.CDS.3091

5. Endotoxin Synthesis (lauroyl transferase), EC 2.3.1.241
   Dodecanoyl-ACP (n-C12:0ACP) + KDO(2)-lipid IV(A) -> acyl carrier protein + KDO(2)-lipid IV(A) with laurate  (cytosol)
   Genes: Vibrio_splendidus_S43_bc38__testmultiplegenomes.RAST.CDS.3105

6. Endotoxin Synthesis (myristoyl transferase), EC 2.3.1.243
   KDO(2)-lipid IV(A) with laurate + Myristoyl-ACP (n-C14:0ACP) -> acyl carrier protein + KDO(2)-lipid (A)  (cytosol)
   Genes: Vibrio_splendidus_S43_bc38__testmultiplegenomes.RAST.CDS.3077

7. heptosyltransferase I (LPS core synthesis), EC 2.4
   ADP-L-glycero-D-manno-heptose + KDO(2)-lipid (A) -> ADP + H+ + heptosyl-kdo2-lipidA  (cytosol)

8. heptosyltransferase II (LPS core synthesis), EC 2
   ADP-L-glycero-D-manno-heptose + heptosyl-kdo2-lipidA -> ADP + H+ + heptosyl-heptosyl-kdo2-lipidA  (cytosol)
   Genes: Vibrio_splendidus_S43_bc38__testmultiplegenomes.RAST.CDS.3094

9. LPS heptose kinase I (LPS core synthesis)
   ATP + heptosyl-heptosyl-kdo2-lipidA -> ADP + H+ + phospho-heptosyl-heptosyl-kdo2-lipidA  (cytosol)

10. heptosyltransferase III (LPS core synthesis)
   ADP-L-glycero-D-manno-heptose + phospho-heptosyl-heptosyl-kdo2-lipidA -> ADP + H+ + heptosyl-phospho-heptosyl-heptosyl-kdo2-lipidA  (cytosol)

11. LPS heptose kinase II (LPS core synthesis)
   ATP + heptosyl-phospho-heptosyl-heptosyl-kdo2-lipidA -> ADP + H+ + phospho-heptosyl-phospho-heptosyl-heptosyl-kdo2-lipidA  (cytosol)

12. 3-deoxy-D-manno-octulosonic acid transferase III (LPS core biosynthesis)
   CMP-3-deoxy-D-manno-octulosonate + phospho-heptosyl-phospho-heptosyl-heptosyl-kdo2-lipidA -> CMP + H+ + kdo-phospho-heptosyl-phospho-heptosyl-heptosyl-kdo2-lipidA  (cytosol)

13. rhamnosyltransferase I (LPS core biosynthesis)
   dTDP-L-rhamnose + kdo-phospho-heptosyl-phospho-heptosyl-heptosyl-kdo2-lipidA -> dTDP + H+ + inner core oligosaccharide lipid A (E coli)  (cytosol)

14. glucosyltransferase I (LPS core synthesis)
   inner core oligosaccharide lipid A (E coli) + UDPglucose -> glucosyl-inner core oligosaccharide lipid A + H+ + UDP  (cytosol)

15. galactosyltransferase I (LPS core synthesis)
   glucosyl-inner core oligosaccharide lipid A + UDPglucose -> galactosyl-glucosyl-inner core oligosaccharide lipid A + H+ + UDP  (cytosol)

16. glucosyltransferase II (LPS core synthesis)
   galactosyl-glucosyl-inner core oligosaccharide lipid A + UDPglucose -> glucosyl-galactosyl-glucosyl-inner core oligosaccharide lipid A + H+ + UDP  (cytosol)

17. glucosyltransferase III (LPS core synthesis)
   glucosyl-galactosyl-glucosyl-inner core oligosaccharide lipid A + UDPglucose -> glucosyl-glucosyl-galactosyl-glucosyl-inner core oligosaccharide lipid A + H+ + UDP  (cytosol)

18. heptosyltransferase IV (LPS core synthesis), EC 2.4.1.56
   ADP-L-glycero-D-manno-heptose + glucosyl-glucosyl-galactosyl-glucosyl-inner core oligosaccharide lipid A -> ADP + core oligosaccharide lipid A + H+  (cytosol)

19. 3-deoxy-D-manno-octulosonic acid transferase, EC 2.4.99.12
   CMP-3-deoxy-D-manno-octulosonate + 2,3,23-Tetrakis(beta-hydroxymyristoyl)-D-glucosaminyl-1,6-beta-D-glucosamine 1,4-bisphosphate -> CMP + H+ + KDO-lipid IV(A)  (cytosol)
   Genes: Vibrio_splendidus_S43_bc38__testmultiplegenomes.RAST.CDS.3091

20. sedoheptulose 7-phosphate isomerase (reversible)
   Sedoheptulose 7-phosphate <-> D-Glycero-D-manno-heptose 7-phosphate  (cytosol)
   Genes: Vibrio_splendidus_S43_bc38__testmultiplegenomes.RAST.CDS.756

21. D-glycero-D-manno-heptose 7-phosphate kinase
   ATP + D-Glycero-D-manno-heptose 7-phosphate -> ADP + D-Glycero-D-manno-heptose 1,7-bisphosphate + H+  (cytosol)
   Genes: Vibrio_splendidus_S43_bc38__testmultiplegenomes.RAST.CDS.2833 or Vibrio_splendidus_S43_bc38__testmultiplegenomes.RAST.CDS.2833

22. D-glycero-D-manno-heptose 1,7-bisphosphate phosphatase
   D-Glycero-D-manno-heptose 1,7-bisphosphate + H2O -> D-Glycero-D-manno-heptose 1-phosphate + phosphate  (cytosol)
   Genes: Vibrio_splendidus_S43_bc38__testmultiplegenomes.RAST.CDS.695

23. D-glycero-D-manno-hepose 1-phosphate adenyltransferase, EC 2.7.7.70
   ATP + D-Glycero-D-manno-heptose 1-phosphate + H+ -> ADP-D-glycero-D-manno-heptose + Diphosphate  (cytosol)
   Genes: Vibrio_splendidus_S43_bc38__testmultiplegenomes.RAST.CDS.2833 or Vibrio_splendidus_S43_bc38__testmultiplegenomes.RAST.CDS.2833

24. ADP-D-glycero-D-manno-heptose epimerase, EC 5.1.3.20
   ADP-D-glycero-D-manno-heptose -> ADP-L-glycero-D-manno-heptose  (cytosol)
   Genes: Vibrio_splendidus_S43_bc38__testmultiplegenomes.RAST.CDS.3076

25. dTDP-4-dehydrorhamnose reductase, reversible
   dTDP-4-dehydro-6-deoxy-L-mannose(2-) + H+ + NADPH <-> dTDP-L-rhamnose + NADP+  (cytosol)

26. UDP-3-O-acetylglucosamine deacetylase, EC 3.5.1.108
   H2O + UDP-3-O-(3-hydroxytetradecanoyl)-N-acetylglucosamine -> Acetate + UDP-3-O-(3-hydroxytetradecanoyl)-D-glucosamine  (cytosol)
   Genes: Vibrio_splendidus_S43_bc38__testmultiplegenomes.RAST.CDS.2796

27. UDP-3-O-(3-hydroxymyristoyl)glucosamine acyltransferase, EC 2.3.1.191
   (R)-3-Hydroxytetradecanoyl-[acyl-carrier protein] + UDP-3-O-(3-hydroxytetradecanoyl)-D-glucosamine -> acyl carrier protein + H+ + UDP-2,3-bis(3-hydroxytetradecanoyl)glucosamine  (cytosol)
   Genes: Vibrio_splendidus_S43_bc38__testmultiplegenomes.RAST.CDS.736

28. Lipid A disaccaride synthase, EC 2.4.1.182
   2,3-Bis(3-hydroxytetradecanoyl)-beta-D-glucosaminyl 1-phosphate + UDP-2,3-bis(3-hydroxytetradecanoyl)glucosamine -> H+ + Lipid A Disaccharide + UDP  (cytosol)
   Genes: Vibrio_splendidus_S43_bc38__testmultiplegenomes.RAST.CDS.739

29. Tetraacyldisaccharide 4kinase, EC 2.7.1.130
   ATP + Lipid A Disaccharide -> ADP + H+ + 2,3,23-Tetrakis(beta-hydroxymyristoyl)-D-glucosaminyl-1,6-beta-D-glucosamine 1,4-bisphosphate  (cytosol)
   Genes: Vibrio_splendidus_S43_bc38__testmultiplegenomes.RAST.CDS.2188

30. UDP-sugar hydrolase, EC 3.6.1.54
   H2O + UDP-2,3-bis(3-hydroxytetradecanoyl)glucosamine -> 2 H+ + 2,3-Bis(3-hydroxytetradecanoyl)-beta-D-glucosaminyl 1-phosphate + UMP  (cytosol)
   Genes: Vibrio_splendidus_S43_bc38__testmultiplegenomes.RAST.CDS.2144

Subsystem: Lipopolysaccharide biosynthesis